A KEGG organism pathway
Organism: Gorilla gorilla gorilla (western lowland gorilla) (Eukaryotes > Animals > Mammals > Primates)
Genes are placed on KEGG's reference pathway by orthology. The organism may not use every step.

## Interactions and regulation (reference wiring, genes placed by orthology)
* Angiotensin (1-7) activates MAS1.
* Alamandine activates MRGPRD.
* REN activates ATP6AP2.
* Angiotensin II activates AGTR2 and AGTR1.
* Angiotensin A activates AGTR2 and AGTR1.
* Angiotensin IV activates LNPEP.
* Angiotensin III activates AGTR2 and AGTR1.

## Genes
* LNPEP (101139054): leucyl-cystinyl aminopeptidase isoform X2 [K01257; EC 3.4.11.3]
* 101139668: LOW QUALITY PROTEIN: angiotensin-converting enzyme-like protein Ace3 [K01283; EC 3.4.15.1]
* 101145787: angiotensin-converting enzyme isoform X2 [K01283; EC 3.4.15.1]
* PRCP (101151253): lysosomal Pro-X carboxypeptidase isoform X2 [K01285; EC 3.4.16.2]
* CTSG (129526807): cathepsin G [K01319; EC 3.4.21.20]
* PREP (101141288): prolyl endopeptidase [K01322; EC 3.4.21.26]
* KLK1 (101144843): kallikrein-1 [K01325; EC 3.4.21.35]
* CMA1 (101131787): chymase [K01329; EC 3.4.21.39]
* REN (101130437): renin [K01380; EC 3.4.23.15]
* MME (101130840): neprilysin [K01389; EC 3.4.24.11]
* THOP1 (101143234): thimet oligopeptidase [K01392; EC 3.4.24.15]
* NLN (101136985): neurolysin, mitochondrial isoform X1 [K01393; EC 3.4.24.16]
* AGTR1 (101128433): type-1 angiotensin II receptor [K04166]
* AGTR2 (101129696): type-2 angiotensin II receptor [K04167]
* MAS1 (101144846): proto-oncogene Mas [K04303]
* MRGPRD (101125391): mas-related G-protein coupled receptor member D [K08392]
* CPA3 (101129862): mast cell carboxypeptidase A [K08780; EC 3.4.17.1]
* ACE2 (101142534): angiotensin-converting enzyme 2 [K09708; EC 3.4.17.23]
* AGT (101141078): angiotensinogen precursor [K09821]
* ANPEP (101149005): aminopeptidase N [K11140; EC 3.4.11.2]
* ENPEP (101154424): glutamyl aminopeptidase [K11141; EC 3.4.11.7]
* CTSA (101150972): lysosomal protective protein [K13289; EC 3.4.16.5]
* ATP6AP2 (101125474): renin receptor [K19514]

The pathway described above: Renin-angiotensin system - Gorilla gorilla gorilla (western lowland gorilla)
KEGG pathway ggo04614
Class: Organismal Systems > Endocrine system
